Organism: Sequoiadendron giganteum
Source: MapMan bin assignment (PLAZA 5.0)

Subgroup 1 (1):
SEGI_36414

Subgroup 2 (1):
SEGI_16062

Subgroup 3 (1):
SEGI_35989

MapMan bin: Cell wall organisation > hemicellulose > xylan > biosynthesis > xylosyltransferase activities
Identifier: 21.2.2.1.3
Parent bin: Cell wall organisation > hemicellulose > xylan > biosynthesis
Child terms with annotated genes: Cell wall organisation > hemicellulose > xylan > biosynthesis > xylosyltransferase activities > xylosyltransferase (IRX9) (1); Cell wall organisation > hemicellulose > xylan > biosynthesis > xylosyltransferase activities > xylosyltransferase (IRX10) (1); Cell wall organisation > hemicellulose > xylan > biosynthesis > xylosyltransferase activities > xylosyltransferase (IRX14) (1)
